L-arginine degradation via ADI pathway in Vallicoccus soli

Class: Amino-acid degradation. Proteins placed by automatic annotation (unreviewed entries).

Sub-pathway: carbamoyl phosphate from L-arginine
Step 1 of 2: arginine deiminase (EC 3.5.3.6). Genes: arcA (D5H78_01460, A0A3A3ZM72)
  L-arginine + H2O = L-citrulline + NH4(+) [RHEA:19597]
